Pathway: C5-Branched dibasic acid metabolism - Serratia odorifera
KEGG pathway sof00660
Organism: Serratia odorifera (Prokaryotes > Bacteria > Enterobacteria > Serratia)
Derived from the reference map by orthology, which does not show that the pathway is active here.
Class: Metabolism > Carbohydrate metabolism

[Isoleucine biosynthesis, pyruvate => 2-oxobutanoate (module M00535, partly present)]
Step 1: Pyruvate => (R)-2-Methylmalate. Reaction R07399. No gene is listed for this step.
Step 2: (R)-2-Methylmalate <=> 2-Methylmaleate. (R)-2-Methylmalate <=> 2-Methylmaleate + H2O (R03896, EC 4.2.1.35). Catalysed by 3-isopropylmalate/(R)-2-methylmalate dehydratase large subunit: leuC_1 (NCTC11214_00788), leuC_2 (NCTC11214_00789); 3-isopropylmalate/(R)-2-methylmalate dehydratase small subunit: leuD1 (NCTC11214_00790).
Step 3: 2-Methylmaleate <=> D-erythro-3-Methylmalate. 2-Methylmaleate + H2O <=> D-erythro-3-Methylmalate (R03898, EC 4.2.1.35). Catalysed by 3-isopropylmalate/(R)-2-methylmalate dehydratase large subunit: leuC_1, leuC_2; 3-isopropylmalate/(R)-2-methylmalate dehydratase small subunit: leuD1.
Step 4: D-erythro-3-Methylmalate <=> 2-Oxobutanoate. 2-Oxobutanoate + CO2 + NADH + H+ <=> D-erythro-3-Methylmalate + NAD+ (R00994, EC 1.1.1.85). Catalysed by 3-isopropylmalate dehydrogenase: leuB_1 (NCTC11214_00786), leuB_2 (NCTC11214_00787).

[Further reactions]
Pyruvate => (S)-2-Acetolactate. (S)-2-Acetolactate + CO2 <=> 2 Pyruvate (R00226, EC 2.2.1.6). Catalysed by acetolactate synthase I/II/III large subunit: ilvI (NCTC11214_00778), ilvB_1 (NCTC11214_00800), ilvG (NCTC11214_01482), ilvB_2 (NCTC11214_02677), budB (NCTC11214_03232), ilvB_3 (NCTC11214_03392); acetolactate synthase I/III small subunit: ilvH (NCTC11214_00777), ilvN (NCTC11214_00801); acetolactate synthase II small subunit: ilvM (NCTC11214_01481).
(S)-2-Acetolactate => (R)-Acetoin. (S)-2-Acetolactate <=> (R)-Acetoin + CO2 (R02948, EC 4.1.1.5). Catalysed by acetolactate decarboxylase: aldC (NCTC11214_03230), aldB_1 (NCTC11214_03231).
Itaconate <=> Itaconyl-CoA. ATP + Itaconate + CoA <=> ADP + Orthophosphate + Itaconyl-CoA (R02404, EC 6.2.1.5). Catalysed by succinyl-CoA synthetase alpha subunit: sucD (NCTC11214_05643); succinyl-CoA synthetase beta subunit: sucC (NCTC11214_05644).
